Organism: Amycolatopsis saalfeldensis. Proteins placed by automatic annotation (unreviewed entries).

Sub-pathway: sn-glycerol 3-phosphate from glycerol
Step 1 of 1: glycerol kinase (EC 2.7.1.30). Genes: glpK (SAMN04489732_117211, A0A1H8YIJ1)
  glycerol + ATP = sn-glycerol 3-phosphate + ADP + H(+) [RHEA:21644]

Pathway: glycerol degradation via glycerol kinase pathway (polyol metabolism) in Amycolatopsis saalfeldensis.
